Organism: Zea mays M162W
Source: MaizeGDB_E2P2_M162W E2P2 pathway table (computationally predicted pathway/genome database)

Reactions in order:
1. thiamine + ATP => H+ + thiamine diphosphate + AMP (EC 2.7.6.2)
   enzyme: thiamine diphosphokinase, encoded by Zm00033ab138470, Zm00033ab150260, Zm00033ab302890, Zm00033ab328620

Genes (4): Zm00033ab138470, Zm00033ab150260, Zm00033ab302890, Zm00033ab328620

The pathway described above is: thiamine salvage III

Identifier: PWY-6898
Synonyms: thiamin salvage III
Pathway class: Thiamine Diphosphate Salvage
Evidence in the reference record: computational
